L-tyrosine biosynthesis in Streptomyces palmae

Class: Amino-acid biosynthesis. Proteins placed by automatic annotation (unreviewed entries).

Sub-pathway: (4-hydroxyphenyl)pyruvate from prephenate (NAD(+) route)
Step 1 of 1: prephenate dehydrogenase (EC 1.3.1.12). Genes: E4099_25355 (A0A4Z0GJ87)
  prephenate + NAD(+) = 3-(4-hydroxyphenyl)pyruvate + CO2 + NADH [RHEA:13869]
